Pathway: Glyoxylate and dicarboxylate metabolism - Pieris napi (green-veined white)
KEGG pathway pnap00630
Organism: Pieris napi (green-veined white) (Eukaryotes > Animals > Insects > Lepidoptera)
The steps and any description are KEGG's general ones. This genome's genes are matched to them by orthology.
Class: Metabolism > Carbohydrate metabolism

## Photorespiration (module M00532, partly present)
1) D-Ribulose 1,5-bisphosphate => 2-Phosphoglycolate + 3-Phospho-D-glycerate. Reaction R03140. No gene is listed for this step.
2) 2-Phosphoglycolate => Glycolate. 2-Phosphoglycolate + H2O <=> Glycolate + Orthophosphate (R01334, EC 3.1.3.18). Catalysed by phosphoglycolate phosphatase: 125049405.
3) Glycolate + Oxygen <=> Glyoxylate + Hydrogen peroxide (R00475, EC 1.1.3.15). Catalysed by (S)-2-hydroxy-acid oxidase: Hao (125061872).
4) Hydrogen peroxide => Oxygen. 2 Hydrogen peroxide <=> Oxygen + 2 H2O (R00009, EC 1.11.1.6). Catalysed by catalase: 125060335, 125060354, 125060500, Cat (125062304).
5) From the product of step 3: Glyoxylate + L-Glutamate => 2-Oxoglutarate + Glycine. Glycine + 2-Oxoglutarate <=> Glyoxylate + L-Glutamate (R00372, EC 2.6.1.44). Catalysed by alanine-glyoxylate transaminase / serine-glyoxylate transaminase / serine-pyruvate transaminase: Agxt (125053944).
* Alternative to step 5: Glyoxylate => Glycine. L-Alanine + Glyoxylate <=> Pyruvate + Glycine (R00369, EC 2.6.1.44). Catalysed by alanine-glyoxylate transaminase / serine-glyoxylate transaminase / serine-pyruvate transaminase: Agxt.
6) Glycine => L-Serine. 5,10-Methylenetetrahydrofolate + Glycine + H2O <=> Tetrahydrofolate + L-Serine (R00945, EC 2.1.2.1). Catalysed by glycine hydroxymethyltransferase: Shmt (125049717).
7) L-Serine + Glyoxylate <=> Hydroxypyruvate + Glycine (R00588, EC 2.6.1.45). Catalysed by alanine-glyoxylate transaminase / serine-glyoxylate transaminase / serine-pyruvate transaminase: Agxt.
8) Hydroxypyruvate => D-Glycerate. D-Glycerate + NAD+ <=> Hydroxypyruvate + NADH + H+ (R01388, EC 1.1.1.81). Catalysed by glyoxylate/hydroxypyruvate reductase: 125060983. Alternatively: D-Glycerate + NADP+ <=> Hydroxypyruvate + NADPH + H+ (R01392, EC 1.1.1.79, 1.1.1.81). Catalysed by glyoxylate/hydroxypyruvate reductase: 125060983.
9) D-Glycerate => 3-Phospho-D-glycerate. Reaction R01514. No gene is listed for this step.
10) From the product of step 7: Glycine => Ammonia. Glycine + Tetrahydrofolate + NAD+ <=> 5,10-Methylenetetrahydrofolate + Ammonia + CO2 + NADH + H+ (R01221, EC 1.4.1.27). Catalysed by glycine cleavage system P protein (glycine dehydrogenase): 125056286; dihydrolipoyl dehydrogenase: DLDH (125051057); glycine cleavage system T protein (aminomethyltransferase): 125053707; glycine cleavage system H protein: 125062460, ppl (125049185).

## Glyoxylate cycle (module M00012, partly present)
1) Acetyl-CoA + Oxaloacetate <=> Citrate. Citrate + CoA <=> Acetyl-CoA + H2O + Oxaloacetate (R00351, EC 2.3.3.1). Catalysed by citrate synthase: kdn (125062315).
2) Citrate <=> cis-Aconitate. Citrate <=> cis-Aconitate + H2O (R01325, EC 4.2.1.3). Catalysed by aconitate hydratase: 125061200, mAcon1 (125051340).
3) cis-Aconitate <=> Isocitrate. Isocitrate <=> cis-Aconitate + H2O (R01900, EC 4.2.1.3). Catalysed by aconitate hydratase: 125061200, mAcon1.
4) Isocitrate => Glyoxylate. Reaction R00479. No gene is listed for this step.
5) Acetyl-CoA + Glyoxylate => (S)-Malate. Reaction R00472 or R00473 then R10612. No gene is listed for this step.
6) (S)-Malate <=> Oxaloacetate. (S)-Malate + NAD+ <=> Oxaloacetate + NADH + H+ (R00342, EC 1.1.1.37). Catalysed by malate dehydrogenase: Mdh1 (125055018); malate dehydrogenase: Mdh2 (125057814), 125053888, 125063612.

## Further reactions
* Acetyl-CoA => Acetoacetyl-CoA. 2 Acetyl-CoA <=> CoA + Acetoacetyl-CoA (R00238, EC 2.3.1.9). Catalysed by acetyl-CoA C-acetyltransferase: 125053751, Acat1 (125058959).
* Glycolate <=> Glyoxylate. Glycolate + NADP+ <=> Glyoxylate + NADPH + H+ (R00465, EC 1.1.1.79). Catalysed by glyoxylate/hydroxypyruvate reductase: 125060983.
* L-Glutamate => L-Glutamine. ATP + L-Glutamate + Ammonia <=> ADP + Orthophosphate + L-Glutamine (R00253, EC 6.3.1.2). Catalysed by glutamine synthetase: 125054919, 125054920, 125056175, 125062493, 125062537.
* Hydroxypyruvate <=> 2-Hydroxy-3-oxopropanoate (R01394, EC 5.3.1.22). Catalysed by hydroxypyruvate isomerase: Gip (125053710).
* D-Glycerate => 2-Phospho-D-glycerate. D-Glycerate + ATP <=> 2-Phospho-D-glycerate + ADP (R08572, EC 2.7.1.165). Catalysed by glycerate 2-kinase: 125054513.
* Acetate => Acetyl-CoA. ATP + Acetate + CoA <=> AMP + Diphosphate + Acetyl-CoA (R00235, EC 6.2.1.1). Catalysed by acetyl-CoA synthetase: AcCoAS (125062446).
* N-Formylderivatives => Formate. L-Formylkynurenine + H2O <=> Formate + L-Kynurenine (R01959, EC 3.5.1.9). Catalysed by arylformamidase: 125055929.

## Modules complete in this genome
* Glycine cleavage system (M00621)
